# Lipid metabolism > glycerolipid biosynthesis > phosphatidylethanolamine > mitochondrial phosphatidylserine decarboxylation pathway > phosphatidylserine-transfer-dependent route > UPS2-Mdm35 phospholipid transfer complex > component Mdm35

Organism: Digitaria exilis
Source: MapMan bin assignment (PLAZA 5.0)

Genes assigned to this bin (2):
- Dexi2B01G0014860
- Dexi2A01G0015870

Identifier: 5.2.4.3.1.1.2
Parent bin: Lipid metabolism > glycerolipid biosynthesis > phosphatidylethanolamine > mitochondrial phosphatidylserine decarboxylation pathway > phosphatidylserine-transfer-dependent route > UPS2-Mdm35 phospholipid transfer complex
